Cell division > meiotic recombination > meiotic double strand break initiation > meiotic topoisomerase-VI complex > component a/SPO11
Glycine max, MapMan bin assignment (MapMan store resource 533)

Identifier: 13.3.2.1.1
Parent bin: Cell division > meiotic recombination > meiotic double strand break initiation > meiotic topoisomerase-VI complex

Genes assigned to this bin (2):
- LOC100784732 (meiotic recombination protein SPO11-2)
- LOC100813920 (meiotic recombination protein SPO11-1)
